Pathway: Neuroactive ligand signaling - Juglans regia (English walnut)
KEGG pathway jre04082
Organism: Juglans regia (English walnut) (Eukaryotes > Plants > Eudicots > Walnut family)
Genes are placed on KEGG's reference pathway by orthology. The organism may not use every step.
Class: Environmental Information Processing > Signaling molecules and interaction

Interactions and regulation (reference wiring, genes placed by orthology)
- 4-Aminobutanoate is linked to 108985961 [SLC32A] group (108985961 [SLC32A], 108986072 [SLC32A], 108987496 [SLC32A], 108997086 [SLC32A], 109006810 [SLC32A], 109009204 [SLC32A], 109011261 [SLC32A]) (relation type not given).
- Glycine is linked to 108985961 [SLC32A] group (relation type not given).

Genes
- 109003296: guanine nucleotide-binding protein subunit beta-2-like [K04536]
- 109011193: guanine nucleotide-binding protein subunit beta-2 [K04536]
- 108985961: amino acid transporter AVT1I-like isoform X1 [K15015]
- 108986072: amino acid transporter AVT1A-like [K15015]
- 108987496: amino acid transporter AVT1I-like [K15015]
- 108997086: amino acid transporter AVT1C-like [K15015]
- 109006810: amino acid transporter AVT1D-like [K15015]
- 109009204: amino acid transporter AVT1I-like [K15015]
- 109011261: amino acid transporter AVT1I-like [K15015]
